Glycogen biosynthesis in Tolumonas osonensis

Class: Glycan biosynthesis. Proteins placed by automatic annotation (unreviewed entries).

Member: glucose-1-phosphate adenylyltransferase (EC 2.7.7.27). Genes: glgC (HNR75_001103, A0A841GJ39), glgC (HNR75_001339, A0A841GPJ8)
  alpha-D-glucose 1-phosphate + ATP + H(+) = ADP-alpha-D-glucose + diphosphate [RHEA:12120]
Member: starch synthase (EC 2.4.1.21). Genes: glgA (HNR75_001104, A0A841GL59)
  [(1->4)-alpha-D-glucosyl](n) + ADP-alpha-D-glucose = [(1->4)-alpha-D-glucosyl](n+1) + ADP + H(+) [RHEA:18189]
Other members. Genes: glgB (HNR75_001169, A0A841GCG2)
